# Alanine, aspartate and glutamate metabolism - Macrococcoides caseolyticum
KEGG pathway mcl00250
Organism: Macrococcoides caseolyticum (Prokaryotes > Bacteria > Bacilli > Macrococcoides)
Derived from the reference map by orthology, which does not show that the pathway is active here.
Class: Metabolism > Amino acid metabolism

## Reactions
  Succinate semialdehyde => Succinate. Succinate semialdehyde + NAD+ + H2O <=> Succinate + NADH + H+ (R00713, EC 1.2.1.16). Catalysed by succinate-semialdehyde dehydrogenase / glutarate-semialdehyde dehydrogenase: gabD (MCCL_0158).
  Succinate semialdehyde => Succinate. Succinate semialdehyde + NADP+ + H2O <=> Succinate + NADPH + H+ (R00714, EC 1.2.1.16, 1.2.1.79). Catalysed by succinate-semialdehyde dehydrogenase / glutarate-semialdehyde dehydrogenase: gabD.
  L-Glutamate <=> Ammonia + 2-Oxoglutarate. L-Glutamate + NAD+ + H2O <=> 2-Oxoglutarate + Ammonia + NADH + H+ (R00243, EC 1.4.1.2). Catalysed by glutamate dehydrogenase: gudB (MCCL_0584).
  L-Glutamate => L-Glutamine. ATP + L-Glutamate + Ammonia <=> ADP + Orthophosphate + L-Glutamine (R00253, EC 6.3.1.2). Catalysed by glutamine synthetase: glnA (MCCL_0900).
  L-Glutamine => Ammonia + L-Glutamate. L-Glutamine + H2O <=> L-Glutamate + Ammonia (R00256, EC 3.5.1.2, 6.3.5.5). Catalysed by carbamoyl-phosphate synthase large subunit: pyrAB (MCCL_0773); carbamoyl-phosphate synthase small subunit: pyrAA (MCCL_0772); phosphoribosylformylglycinamidine synthase subunit PurQ / glutaminase: purQ (MCCL_0691).
  L-Glutamine => Carbamoyl phosphate. 2 ATP + L-Glutamine + HCO3- + H2O <=> 2 ADP + Orthophosphate + L-Glutamate + Carbamoyl phosphate (R00575, EC 6.3.5.5). Catalysed by carbamoyl-phosphate synthase large subunit: pyrAB; carbamoyl-phosphate synthase small subunit: pyrAA.
  2-Oxoglutaramate => 2-Oxoglutarate. 2-Oxoglutaramate + H2O <=> 2-Oxoglutarate + Ammonia (R00269, EC 3.5.1.3). Catalysed by omega-amidase: MCCL_1657.
  L-Glutamine => D-Glucosamine 6-phosphate. L-Glutamine + D-Fructose 6-phosphate <=> L-Glutamate + D-Glucosamine 6-phosphate (R00768, EC 2.6.1.16). Catalysed by glutamine---fructose-6-phosphate transaminase (isomerizing): MCCL_0324.
  L-Glutamine => 5-Phosphoribosylamine. 5-Phosphoribosylamine + Diphosphate + L-Glutamate <=> L-Glutamine + 5-Phospho-alpha-D-ribose 1-diphosphate + H2O (R01072, EC 2.4.2.14). Catalysed by amidophosphoribosyltransferase: purF (MCCL_0693).
  (S)-1-Pyrroline-5-carboxylate <=> L-Glutamate. (S)-1-Pyrroline-5-carboxylate + NAD+ + 2 H2O <=> L-Glutamate + NADH + H+ (R00707, EC 1.2.1.88). Catalysed by 1-pyrroline-5-carboxylate dehydrogenase: MCCL_0582.
  (S)-1-Pyrroline-5-carboxylate <=> L-Glutamate. (S)-1-Pyrroline-5-carboxylate + NADP+ + 2 H2O <=> L-Glutamate + NADPH + H+ (R00708, EC 1.2.1.88). Catalysed by 1-pyrroline-5-carboxylate dehydrogenase: MCCL_0582.
  Pyruvate => L-Alanine. L-Alanine + NAD+ + H2O <=> Pyruvate + Ammonia + NADH + H+ (R00396, EC 1.4.1.1). Catalysed by alanine dehydrogenase: ald (MCCL_1376).
  2-Oxosuccinamate => Oxaloacetate. 2-Oxosuccinamate + H2O <=> Oxaloacetate + Ammonia (R00348, EC 3.5.1.3). Catalysed by omega-amidase: MCCL_1657.
  L-Asparagine => L-Aspartate. L-Asparagine + H2O <=> L-Aspartate + Ammonia (R00485, EC 3.5.1.1). Catalysed by L-asparaginase: MCCL_1129.
  L-Aspartate => N6-(1,2-Dicarboxyethyl)-AMP. GTP + IMP + L-Aspartate <=> GDP + Orthophosphate + N6-(1,2-Dicarboxyethyl)-AMP (R01135, EC 6.3.4.4). Catalysed by adenylosuccinate synthase: purA (MCCL_0019).
  N6-(1,2-Dicarboxyethyl)-AMP => Fumarate. N6-(1,2-Dicarboxyethyl)-AMP <=> Fumarate + AMP (R01083, EC 4.3.2.2). Catalysed by adenylosuccinate lyase: MCCL_1646.
  L-Aspartate => N-Carbamoyl-L-aspartate. Carbamoyl phosphate + L-Aspartate <=> Orthophosphate + N-Carbamoyl-L-aspartate (R01397, EC 2.1.3.2). Catalysed by aspartate carbamoyltransferase catalytic subunit: pyrB (MCCL_0770).
  L-Aspartate => N-(L-Arginino)succinate. ATP + L-Citrulline + L-Aspartate <=> AMP + Diphosphate + N-(L-Arginino)succinate (R01954, EC 6.3.4.5). Catalysed by argininosuccinate synthase: argG (MCCL_0587).
  N-(L-Arginino)succinate => Fumarate. N-(L-Arginino)succinate <=> Fumarate + L-Arginine (R01086, EC 4.3.2.1). Catalysed by argininosuccinate lyase: argH (MCCL_0586).

## Compounds on the reference map, across all species
Ammonia; Pyruvate; L-Glutamate; 2-Oxoglutarate; Oxaloacetate; L-Alanine; Succinate; L-Aspartate; L-Glutamine; Fumarate; L-Asparagine; Citrate; Carbamoyl phosphate; Succinate semialdehyde; 4-Aminobutanoate; D-Glucosamine 6-phosphate; D-Aspartate; N-Carbamoyl-L-aspartate; 2-Oxoglutaramate; N-Acetyl-L-aspartate; 2-Oxosuccinamate; 5-Phosphoribosylamine; N-(L-Arginino)succinate; N6-(1,2-Dicarboxyethyl)-AMP; (S)-1-Pyrroline-5-carboxylate; N-Acetylaspartylglutamate; beta-Citryl-L-glutamate; N-Acetylaspartylglutamylglutamate

## Related pathways
  Glycolysis / Gluconeogenesis; Citrate cycle (TCA cycle); Arginine biosynthesis; Purine metabolism; Pyrimidine metabolism; Glycine, serine and threonine metabolism; Monobactam biosynthesis; Lysine biosynthesis; Arginine and proline metabolism; Histidine metabolism; Cyanoamino acid metabolism; D-Amino acid metabolism; Glutathione metabolism; Amino sugar and nucleotide sugar metabolism; Pyruvate metabolism; Glyoxylate and dicarboxylate metabolism; Butanoate metabolism; C5-Branched dibasic acid metabolism; Nicotinate and nicotinamide metabolism; Pantothenate and CoA biosynthesis; Porphyrin metabolism; Nitrogen metabolism
